Organism: Capsicum annuum
Source: MapMan bin assignment (PLAZA 5.0)

Genes assigned to this bin (1):
- CAN.G1273.1

MapMan bin: Protein modification > cysteine disulfide formation > endoplasmic reticulum > protein disulfide isomerase (PDI-S)
Identifier: 18.12.1.6
Parent bin: Protein modification > cysteine disulfide formation > endoplasmic reticulum
